Organism: Pinus taeda

Inferred computationally, by protein orthology, from the curated rice pathway; names of forms and residue numbers follow that pathway's proteins.

Steps:

1. trans->(E)-beta-caryophyllene+diphosphate
Inputs: FAPP
Outputs: PPi + (E)-beta-caryophyllene
Location: plastid stroma
Enzyme or catalyst: PITA_000012766-RA, carbon-oxygen lyase activity, acting on phosphates (EC 4.2.3)
Where:
  FAPP = 2-trans,6-trans-farnesyl diphosphate(3-)
  (E)-beta-caryophyllene = (-)-beta-caryophyllene

Participating genes (1): PITA_000012766-RA

Name of the pathway: Oleoresin sesquiterpene volatiles biosynthesis
Plant Reactome R-PTA-1119328; GO: sesquiterpene biosynthetic process (GO:0051762)

Parent pathway: Secondary metabolism